Organism: Petunia axillaris
Source: MapMan bin assignment (PLAZA 5.0)

Assembly factor (2):
Peaxi162Scf00069g00118, Peaxi162Scf00130g00826

Cleavage factor (1):
Peaxi162Scf00880g00322

Processing endonuclease (1):
Peaxi162Scf00102g01512

MapMan bin: Protein biosynthesis > ribosome biogenesis > rRNA biosynthesis > ITS1 rRNA removal
Identifier: 17.1.1.8
Parent bin: Protein biosynthesis > ribosome biogenesis > rRNA biosynthesis
Child terms with annotated genes: Protein biosynthesis > ribosome biogenesis > rRNA biosynthesis > ITS1 rRNA removal > assembly factor (BRX1) (2); Protein biosynthesis > ribosome biogenesis > rRNA biosynthesis > ITS1 rRNA removal > pre-rRNA cleavage factor (SLX9) (1); Protein biosynthesis > ribosome biogenesis > rRNA biosynthesis > ITS1 rRNA removal > pre-rRNA processing endonuclease (NOB1) (1)
